# Amino acid metabolism > serine group amino acid biosynthesis > cysteine > serine O-acetyltransferase (SAT)

Organism: Glycine max
Source: MapMan bin assignment (MapMan store resource 533)

Genes assigned to this bin (12):
LOC100779106, LOC100796461, LOC100778586, LOC100806181, LOC100815091, SAT1, glyma.18g188200, LOC100775449, LOC547632, glyma.17g208800, LOC100812677, LOC100820316

Identifier: 4.4.2.1
Parent bin: Amino acid metabolism > serine group amino acid biosynthesis > cysteine
